AGORA2 Gabonibacter massiliensis DSM 101039: NAD metabolism
Organism: Gabonibacter massiliensis DSM 101039
18 reactions and 15 genes.
Reactions are grouped by the subsystem they have in other AGORA2 strains.

1. L-aspartate oxidase, EC 1.4.3.16
   L-aspartate + H2O + O2 → Hydrogen peroxide + Ammonium + Oxaloacetate  (cytoplasm)
   Genes: BN3283_RS05255
   MetaNetX MNXR81763

2. L-aspartate oxidase, EC 1.4.3.16
   L-aspartate + Fumarate → H+ + Iminoaspartate + Succinate  (cytoplasm)

3. quinolinate synthase, EC 4.1.99.-
   Dihydroxyacetone phosphate + Iminoaspartate → 2 H2O + phosphate + quinolinate(2-)  (cytoplasm)
   Genes: BN3283_RS05245
   MetaNetX MNXR84092

4. Nicotinate-Nucleotide Diphosphorylase (Carboxylating), EC 2.4.2.19
   2 H+ + 5-Phospho-alpha-D-ribose 1-diphosphate + quinolinate(2-) → CO2 + Nicotinate D-ribonucleotide + Diphosphate  (cytoplasm)
   Genes: BN3283_RS05250
   Rhea 12736; KEGG R03348; MetaNetX MNXR101980

5. Nicotinate-Nucleotide Adenylyltransferase, EC 2.7.7.1, 2.7.7.18
   ATP + H+ + Nicotinate D-ribonucleotide → Deamino-NAD+ + Diphosphate  (cytoplasm)
   Genes: BN3283_RS13075
   Rhea 22863; KEGG R03005; MetaNetX MNXR101978

6. NAD synthase (nh3), EC 6.3.1.5, 6.3.5.1
   ATP + Deamino-NAD+ + Ammonium → AMP + H+ + NAD+ + Diphosphate  (cytoplasm)
   Genes: BN3283_RS08745
   Rhea 21191; KEGG R00189; MetaNetX MNXR101897

7. Nicotinate-nucleotide dimethylbenzimidazole phosphoribosyltransferase, EC 2.4.2.21
   5,6-Dimethylbenzimidazole + Nicotinate D-ribonucleotide → N1-(5-Phospho-alpha-D-ribosyl)-5,6-dimethylbenzimidazole + H+ + Nicotinate  (cytoplasm)
   Genes: BN3283_RS14040
   MetaNetX MNXR3837

8. nicotinic acid mononucleotide pyrophosphorylase, EC 6.3.4.21
   ATP + H2O + Nicotinate + 5-Phospho-alpha-D-ribose 1-diphosphate → ADP + Nicotinate D-ribonucleotide + phosphate + Diphosphate  (cytoplasm)
   Genes: BN3283_RS03480

9. Nicotinate D-Ribonucleotide Phosphohydrolase, EC 3.1.3.-, 3.1.3.5
   H2O + Nicotinate D-ribonucleotide → Nicotinate D-ribonucleoside + phosphate  (cytoplasm)
   Genes: BN3283_RS08810 or BN3283_RS01255
   Rhea 30938; KEGG R03346; MetaNetX MNXR102027

10. nucleotide phosphatase, EC 2.4.2.1
   H+ + Nicotinate + alpha-D-Ribose 1-phosphate ⇌ Nicotinate D-ribonucleoside + phosphate  (cytoplasm)
   Genes: BN3283_RS09115 or BN3283_RS10685
   MetaNetX MNXR3856

11. Nicotinamide-D-Ribonucleotide Amidohydrolase, EC 3.5.1.42
   H2O + NMN ⇌ Ammonium + Nicotinate D-ribonucleotide  (cytoplasm)
   Genes: BN3283_RS04070
   MetaNetX MNXR83456

12. NAPRTase, EC 2.4.2.11
   H+ + Nicotinate + 5-Phospho-alpha-D-ribose 1-diphosphate → Nicotinate D-ribonucleotide + Diphosphate  (cytoplasm)
   Genes: BN3283_RS03480
   MetaNetX MNXR101910

13. L-aspartate oxidase, EC 1.4.3.16
   L-aspartate + O2 → Hydrogen peroxide + H+ + Iminoaspartate  (cytoplasm)
   Genes: BN3283_RS05255
   MetaNetX MNXR81767

14. NAD Kinase, EC 2.7.1.23
   ATP + NAD+ → ADP + H+ + NADP+  (cytoplasm)
   Genes: BN3283_RS08275
   Rhea 18632; KEGG R00104; MetaNetX MNXR101882

15. NAD kinase (dTTP), EC 2.7.1.23
   dTTP + NAD+ → dTDP + H+ + NADP+  (cytoplasm)
   Genes: BN3283_RS08275
   MetaNetX MNXR94325

16. nicotinamide-nucleotide adenylyltransferase, EC 2.7.7.1, 2.7.7.18
   ATP + H+ + NMN → NAD+ + Diphosphate  (cytoplasm)
   Genes: BN3283_RS13075
   Rhea 21363; KEGG R00137; MetaNetX MNXR95841

17. NADH peroxidase
   Hydrogen peroxide + H+ + NADH → 2 H2O + NAD+  (cytoplasm)
   Genes: BN3283_RS06985 or BN3283_RS06980

18. Purine-Nucleoside Phosphorylase, EC 2.4.2.-, 2.4.2.1
   phosphate + N-Ribosylnicotinamide ⇌ H+ + Nicotinamide + alpha-D-Ribose 1-phosphate  (cytoplasm)
   Genes: BN3283_RS09115 or BN3283_RS10685
   KEGG R02294; MetaNetX MNXR103048

Genes: BN3283_RS05255, BN3283_RS08275, BN3283_RS08745, BN3283_RS03480, BN3283_RS13075, BN3283_RS14040, BN3283_RS05250, BN3283_RS09115, BN3283_RS10685, BN3283_RS06985, BN3283_RS06980, BN3283_RS08810, BN3283_RS01255, BN3283_RS05245, BN3283_RS04070